Organism: Echinostoma caproni. Proteins placed by automatic annotation (unreviewed entries).

Sub-pathway: XMP from IMP
Step 1 of 1: IMP dehydrogenase (EC 1.1.1.205). Genes: ECPE_LOCUS8709 (A0A3P8GZV6)
  IMP + NAD(+) + H2O = XMP + NADH + H(+) [RHEA:11708]

Pathway: XMP biosynthesis via de novo pathway (purine metabolism) in Echinostoma caproni.
